Pathway: Penicillin and cephalosporin biosynthesis - Leifsonia shinshuensis
KEGG pathway lse00311
Organism: Leifsonia shinshuensis (Prokaryotes > Bacteria > Actinomycetota > Leifsonia)
The steps and any description are KEGG's general ones. This genome's genes are matched to them by orthology.
Only part of this genome's gene assignments is listed here.
Class: Metabolism > Biosynthesis of other secondary metabolites

[Reactions]
  Cephalosporin C => Deacetylcephalosporin C. Cephalosporin C + H2O <=> Deacetylcephalosporin C + Acetate (R03062, EC 3.1.1.41). Catalysed by cephalosporin-C deacetylase: F1C12_09010, F1C12_12320.
  Penicillin => 6-Aminopenicillanate. Penicillin + H2O <=> Carboxylate + 6-Aminopenicillanate (R02170, EC 3.5.1.11). Catalysed by penicillin G amidase: F1C12_00805.
  Penicillin => Penicilloic acid. Penicillin + H2O <=> Penicilloic acid (R06363, EC 3.5.2.6). Catalysed by beta-lactamase class A: F1C12_13880.
